Organism: Solanum tuberosum
Source: MapMan bin assignment (Mercator4 v7, UniTato)

2 (1):
Soltu.DM.04G016860

Adaptor *(UFD3) (1):
Soltu.DM.01G049000

3 (1):
Soltu.DM.01G036610

MapMan bin: Protein homeostasis > ubiquitin-proteasome system > membrane-associated protein degradation > ER-associated protein degradation (ERAD) > substrate processing
Identifier: 19.2.4.2.3
Parent bin: Protein homeostasis > ubiquitin-proteasome system > membrane-associated protein degradation > ER-associated protein degradation (ERAD)
Child terms with annotated genes: 19 > 2 > 4 > 2 > 3 > 2 (1); Protein homeostasis > ubiquitin-proteasome system > membrane-associated protein degradation > ER-associated protein degradation (ERAD) > substrate processing > ubiquitin-binding adaptor *(UFD3) (1); 19 > 2 > 4 > 2 > 3 > 3 (1)
